One subsystem of AGORA2 Citrobacter amalonaticus YG6, a genome-scale metabolic model of Citrobacter amalonaticus YG6, version 2.01: 13 reactions and 13 genes.

reaction | equation | compartment | EC | gene rule | PMID
adenylsuccinate lyase | N6-(1,2-Dicarboxyethyl)-AMP ⇌ AMP + Fumarate | cytosol | 4.3.2.2 | Citrobacter_amalonaticus_YG6__.RAST.CDS.4130 or Citrobacter_amalonaticus_YG6__.RAST.CDS.2613 | -
adenylosuccinate lyase | (S)-2-[5-Amino-1-(5-phospho-D-ribosyl)imidazole-4-carboxamido]succinate ⇌ 5-Amino-1-(5-Phospho-D-ribosyl)imidazole-4-carboxamide + Fumarate | cytosol | 4.3.2.2 | Citrobacter_amalonaticus_YG6__.RAST.CDS.4130 or Citrobacter_amalonaticus_YG6__.RAST.CDS.2613 | -
Phosphoribosylaminoimidazolecarboxamide Formyltransferase | 10-Formyltetrahydrofolate + 5-Amino-1-(5-Phospho-D-ribosyl)imidazole-4-carboxamide ⇌ 5-Formamido-1-(5-phospho-D-ribosyl)imidazole-4-carboxamide + 5,6,7,8-Tetrahydrofolate | cytosol | 2.1.2.3 | Citrobacter_amalonaticus_YG6__.RAST.CDS.3059 and Citrobacter_amalonaticus_YG6__.RAST.CDS.3059 | -
IMP Cyclohydrolase | H2O + IMP ⇌ 5-Formamido-1-(5-phospho-D-ribosyl)imidazole-4-carboxamide | cytosol | 2.1.2.3, 3.5.4.10 | Citrobacter_amalonaticus_YG6__.RAST.CDS.3059 and Citrobacter_amalonaticus_YG6__.RAST.CDS.3059 | -
Glutamine Phosphoribosyldiphosphate Amidotransferase | L-glutamine + H2O + 5-Phospho-alpha-D-ribose 1-diphosphate → L-glutamate + Diphosphate + 5-Phospho-beta-D-ribosylamine | cytosol | 2.4.2.14 | Citrobacter_amalonaticus_YG6__.RAST.CDS.4274 | -
phosphoribosylglycinamide synthetase | ATP + Glycine + 5-Phospho-beta-D-ribosylamine → ADP + N1-(5-Phospho-D-ribosyl)glycinamide + H+ + phosphate | cytosol | 6.3.4.13 | Citrobacter_amalonaticus_YG6__.RAST.CDS.3060 | -
phosphoribosylglycinamide formyltransferase, irreversible | 10-Formyltetrahydrofolate + N1-(5-Phospho-D-ribosyl)glycinamide → N2-Formyl-N1-(5-phospho-D-ribosyl)glycinamide + H+ + 5,6,7,8-Tetrahydrofolate | cytosol | 2.1.2.2 | Citrobacter_amalonaticus_YG6__.RAST.CDS.4034 | -
Phosphoribosylformylglycinamidine Synthase | ATP + N2-Formyl-N1-(5-phospho-D-ribosyl)glycinamide + L-glutamine + H2O → ADP + 2-(Formamido)-N1-(5-phospho-D-ribosyl)acetamidine + L-glutamate + H+ + phosphate | cytosol | 6.3.5.3 | unknown gene and Citrobacter_amalonaticus_YG6__.RAST.CDS.3923 and Citrobacter_amalonaticus_YG6__.RAST.CDS.3923 | -
phosphoribosylaminoimidazole synthase | ATP + 2-(Formamido)-N1-(5-phospho-D-ribosyl)acetamidine → ADP + 5-amino-1-(5-phospho-D-ribosyl)imidazole + 2 H+ + phosphate | cytosol | 6.3.3.1 | Citrobacter_amalonaticus_YG6__.RAST.CDS.4035 | -
Phosphoribosylaminoimidazole carboxylase | 5-amino-1-(5-phospho-D-ribosyl)imidazole + ATP + Bicarbonate → 5-amino-1-(5-phospho-D-ribosyl)imidazole-4-carboxylate + ADP + H+ + phosphate | cytosol | 4.1.1.21 | Citrobacter_amalonaticus_YG6__.RAST.CDS.1912 and Citrobacter_amalonaticus_YG6__.RAST.CDS.1913 | -
phosphoribosylaminoimidazolesuccinocarboxamide synthase | 5-amino-1-(5-phospho-D-ribosyl)imidazole-4-carboxylate + L-aspartate + ATP → (S)-2-[5-Amino-1-(5-phospho-D-ribosyl)imidazole-4-carboxamido]succinate + ADP + H+ + phosphate | cytosol | 6.3.2.6 | Citrobacter_amalonaticus_YG6__.RAST.CDS.4052 | -
GAR transformylase-T | ATP + Formate + N1-(5-Phospho-D-ribosyl)glycinamide → ADP + N2-Formyl-N1-(5-phospho-D-ribosyl)glycinamide + H+ + phosphate | cytosol | 2.1.2.- | Citrobacter_amalonaticus_YG6__.RAST.CDS.1356 | -
Insosine Kinase | ATP + Inosine → ADP + H+ + IMP | cytosol | 2.7.1.73 | Citrobacter_amalonaticus_YG6__.RAST.CDS.1887 | -

Subsystem: Purine synthesis